A KEGG organism pathway
Organism: Thamnophis sirtalis (common garter snake) (Eukaryotes > Animals > Reptiles > Squamata)
The steps and any description are KEGG's general ones. This genome's genes are matched to them by orthology.

## Reactions
  L-Cysteine => 3-Sulfino-L-alanine. L-Cysteine + Oxygen <=> 3-Sulfino-L-alanine (R00893, EC 1.13.11.20). Catalysed by cysteine dioxygenase: CDO1 (106545000).
  L-Cysteate => Taurine. L-Cysteate <=> Taurine + CO2 (R01682, EC 4.1.1.15, 4.1.1.29). Catalysed by glutamate decarboxylase: GAD2 (106538557), GAD1 (106546798), 106553984; sulfinoalanine decarboxylase / aspartate 1-decarboxylase: GADL1 (106546343), CSAD (106539841).
  Taurine => 5-L-Glutamyl-taurine. (5-L-Glutamyl)-peptide + Taurine <=> Peptide + 5-L-Glutamyl-taurine (R01687, EC 2.3.2.2). Catalysed by gamma-glutamyltranspeptidase / glutathione hydrolase: GGT7 (106538625); gamma-glutamyltranspeptidase / glutathione hydrolase / leukotriene-C4 hydrolase: GGT5 (106551286), GGT1 (106551288).
  Taurine => Taurocholate. Choloyl-CoA + Taurine <=> CoA + Taurocholate (R03720, EC 2.3.1.65). Catalysed by bile acid-CoA:amino acid N-acyltransferase: BAAT (106538123).
  3-Sulfino-L-alanine => Hypotaurine. 3-Sulfino-L-alanine <=> Hypotaurine + CO2 (R02466, EC 4.1.1.15, 4.1.1.29). Catalysed by glutamate decarboxylase: GAD2, GAD1, 106553984; sulfinoalanine decarboxylase / aspartate 1-decarboxylase: GADL1, CSAD.
  Hypotaurine => Taurine. Hypotaurine + NADPH + H+ + Oxygen <=> Taurine + NADP+ + H2O (R12959, EC 1.8.1.-). Catalysed by dimethylaniline monooxygenase (N-oxide forming) / hypotaurine monooxygenase: FMO2 (106547112), 106549176, 106547405.

## Compounds on the reference map, across all species
Pyruvate; Acetyl-CoA; L-Glutamate; 2-Oxoglutarate; Acetate; L-Alanine; Acetaldehyde; Sulfite; L-Cysteine; Acetyl phosphate; Taurine; L-Cysteate; Hypotaurine; Sulfoacetaldehyde; 3-Sulfino-L-alanine; Cysteamine; Taurocyamine; N-Phosphotaurocyamine; Taurocholate; 2-Hydroxyethanesulfonate; 5-L-Glutamyl-taurine; Aminoacetaldehyde; Sulfoacetate; Sulfoacetyl-CoA

Name of this pathway: Taurine and hypotaurine metabolism - Thamnophis sirtalis (common garter snake)
KEGG pathway tsr00430
Class: Metabolism > Metabolism of other amino acids

## Related pathways
  Cysteine and methionine metabolism; Glutathione metabolism; Pyruvate metabolism; Sulfur metabolism
